Protein degradation > peptide tagging > Ubiquitin-related-modifier (URM)-anchor addition > URM ubiquitin-fold protein
Chondrus crispus, MapMan bin assignment (Mercator4 X4, Ensembl Plants 39)

Identifier: 19.4.7.1
Parent bin: Protein degradation > peptide tagging > Ubiquitin-related-modifier (URM)-anchor addition

Genes assigned to this bin (1):
- CHC_T00003014001 (hypothetical protein)
